Organism: Mucilaginibacter gotjawali. Proteins placed by automatic annotation (unreviewed entries).

Other members. Genes: lspA (MgSA37_04085, A0A0X8X6F2), lspA (FHS11_001113, A0A839SBQ3), lspA (FHS11_005096, A0A839SMP9)

Pathway: lipoprotein biosynthesis (signal peptide cleavage) (protein modification) in Mucilaginibacter gotjawali.
